# Exopolysaccharide biosynthesis - Planctobacterium marinum
KEGG pathway pmaw00543
Organism: Planctobacterium marinum (Prokaryotes > Bacteria > other Gammaproteobacteria > Planctobacterium)
Projected from a reference pathway through KEGG orthologs, so not all of it need apply to this organism.
Only part of this genome's gene assignments is listed here.
Class: Metabolism > Glycan biosynthesis and metabolism

Extracellular polysaccharides or exopolysaccharides (EPS) are diverse macromolecules synthesized by microorganisms and secreted into the surrounding environment. Major parts of biofilms for bacterial communities are formed by exopolysaccharides, such as colonic acid, alginate, Psl polysaccharide, poly-N-acetyl-glucosamine and vibrio polysaccharide. Other examples of EPSs include amylovoran and stewartan in plant-pathogenic bacteria, as well as industrially used xanthan.

Genes:
* cysE_1 (MACH26_29960): serine O-acetyltransferase [K00640; EC 2.3.1.30]
* cysE_2 (MACH26_33680): serine acetyltransferase [K00640; EC 2.3.1.30]
* wecA (MACH26_32180): undecaprenyl-phosphate alpha-N-acetylglucosaminyl 1-phosphate transferase [K02851; EC 2.7.8.33, 2.7.8.35]
